A KEGG organism pathway
Organism: Atribacter laminatus (Prokaryotes > Bacteria > Atribacterota > Atribacter)
Genes are placed on KEGG's reference pathway by orthology. The organism may not use every step.

Reaction sequence 1:
(1) alpha-D-Glucose => alpha-D-Glucose 6-phosphate. ATP + alpha-D-Glucose <=> ADP + alpha-D-Glucose 6-phosphate (R01786, EC 2.7.1.2). Catalysed by glucokinase: glkA (RT761_00995), nagC_9 (RT761_02133).
(2) alpha-D-Glucose 6-phosphate <=> D-Fructose 6-phosphate (R13199, EC 5.3.1.9). Catalysed by glucose-6-phosphate isomerase: pgi (RT761_01227); glucose-6-phosphate isomerase, archaeal: pgiA_1 (RT761_00278).
(3) D-Fructose 6-phosphate => D-Fructose 1,6-bisphosphate. ATP + D-Fructose 6-phosphate <=> ADP + D-Fructose 1,6-bisphosphate (R00756, EC 2.7.1.11). Catalysed by 6-phosphofructokinase 2: pfkB (RT761_01186); ATP-dependent phosphofructokinase / diphosphate-dependent phosphofructokinase: pfp (RT761_01271), pfkA2 (RT761_01329).
(4) D-Fructose 1,6-bisphosphate <=> Glycerone phosphate + D-Glyceraldehyde 3-phosphate (R01068, EC 4.1.2.13). Catalysed by fructose-bisphosphate aldolase, class II: fba_1 (RT761_00001), fbaA (RT761_00259), gatY (RT761_00876), fba_3 (RT761_02428); fructose-bisphosphate aldolase, class I: lsrF (RT761_00859).
(5) Glycerone phosphate <=> D-Glyceraldehyde 3-phosphate. D-Glyceraldehyde 3-phosphate <=> Glycerone phosphate (R01015, EC 5.3.1.1). Catalysed by triosephosphate isomerase (TIM): pgk_tpi (RT761_00621), tpiA (RT761_02468).
(6) D-Glyceraldehyde 3-phosphate <=> 3-Phospho-D-glyceroyl phosphate. D-Glyceraldehyde 3-phosphate + Orthophosphate + NAD+ <=> 3-Phospho-D-glyceroyl phosphate + NADH + H+ (R01061, EC 1.2.1.12). Catalysed by glyceraldehyde 3-phosphate dehydrogenase (phosphorylating): gap (RT761_02467).
(7) 3-Phospho-D-glyceroyl phosphate <=> 3-Phospho-D-glycerate. ATP + 3-Phospho-D-glycerate <=> ADP + 3-Phospho-D-glyceroyl phosphate (R01512, EC 2.7.2.3). Catalysed by phosphoglycerate kinase: pgk (RT761_02583).
(8) 3-Phospho-D-glycerate <=> 2-Phospho-D-glycerate. 2-Phospho-D-glycerate <=> 3-Phospho-D-glycerate (R01518, EC 5.4.2.11). Catalysed by 2,3-bisphosphoglycerate-dependent phosphoglycerate mutase: gpmA (RT761_01243).
(9) 2-Phospho-D-glycerate <=> Phosphoenolpyruvate. 2-Phospho-D-glycerate <=> Phosphoenolpyruvate + H2O (R00658, EC 4.2.1.11). Catalysed by enolase 1/2/3: eno (RT761_00454).
(10) Phosphoenolpyruvate => Pyruvate. ATP + Pyruvate <=> ADP + Phosphoenolpyruvate (R00200, EC 2.7.1.40). Catalysed by pyruvate kinase: pyk (RT761_02007).

Reaction sequence 2 (genes listed for only part of it):
(1) Pyruvate + Thiamin diphosphate => 2-(alpha-Hydroxyethyl)thiamine diphosphate. Reaction R00014. No gene is listed for this step.
(2) 2-(alpha-Hydroxyethyl)thiamine diphosphate + Enzyme N6-(lipoyl)lysine => [Dihydrolipoyllysine-residue acetyltransferase] S-acetyldihydrolipoyllysine + Thiamin diphosphate. Reaction R03270. No gene is listed for this step.
(3) [Dihydrolipoyllysine-residue acetyltransferase] S-acetyldihydrolipoyllysine <=> Acetyl-CoA + Enzyme N6-(dihydrolipoyl)lysine. Acetyl-CoA + Enzyme N6-(dihydrolipoyl)lysine <=> CoA + [Dihydrolipoyllysine-residue acetyltransferase] S-acetyldihydrolipoyllysine (R02569, EC 2.3.1.12). Catalysed by pyruvate dehydrogenase E2 component (dihydrolipoyllysine-residue acetyltransferase): pdhC (RT761_00569).
  Alternative to steps 1-3: Pyruvate => Acetyl-CoA. Pyruvate + CoA + NAD+ <=> Acetyl-CoA + CO2 + NADH + H+ (R00209, EC 1.2.1.104). Catalysed by dihydrolipoyl dehydrogenase: lpd (RT761_00431); pyruvate dehydrogenase E2 component (dihydrolipoyllysine-residue acetyltransferase): pdhC. Alternatively: 2 Reduced ferredoxin + Acetyl-CoA + CO2 + 2 H+ <=> 2 Oxidized ferredoxin + Pyruvate + CoA (R01196, EC 1.2.7.1, 1.2.7.11). Catalysed by 2-oxoglutarate/2-oxoacid ferredoxin oxidoreductase subunit alpha: korA_1 (RT761_01539), korA_2 (RT761_02540); 2-oxoglutarate/2-oxoacid ferredoxin oxidoreductase subunit beta: korB_1 (RT761_01540), korB_2 (RT761_02539); pyruvate-ferredoxin/flavodoxin oxidoreductase: nifJ (RT761_00820). Alternatively: Pyruvate + CoA + Oxidized flavodoxin <=> Acetyl-CoA + CO2 + Reduced flavodoxin (R10866, EC 1.2.8.1). Catalysed by pyruvate-ferredoxin/flavodoxin oxidoreductase: nifJ.
(4) Enzyme N6-(dihydrolipoyl)lysine <=> Enzyme N6-(lipoyl)lysine. Enzyme N6-(dihydrolipoyl)lysine + NAD+ <=> Enzyme N6-(lipoyl)lysine + NADH + H+ (R07618, EC 1.8.1.4). Catalysed by dihydrolipoyl dehydrogenase: lpd.

Further reactions:
  Oxaloacetate => Phosphoenolpyruvate. ATP + Oxaloacetate <=> ADP + Phosphoenolpyruvate + CO2 (R00341, EC 4.1.1.49). Catalysed by phosphoenolpyruvate carboxykinase (ATP): pckA (RT761_01977).
  beta-D-Glucose => beta-D-Glucose 6-phosphate. ATP + beta-D-Glucose <=> ADP + beta-D-Glucose 6-phosphate (R01600, EC 2.7.1.2). Catalysed by glucokinase: glkA, nagC_9.
  alpha-D-Glucose 6-phosphate <=> beta-D-Glucose 6-phosphate (R02739, EC 5.3.1.9). Catalysed by glucose-6-phosphate isomerase: pgi; glucose-6-phosphate isomerase, archaeal: pgiA_1.
  alpha-D-Glucose 6-phosphate <=> beta-D-Fructose 6-phosphate (R02740, EC 5.3.1.9). Catalysed by glucose-6-phosphate isomerase: pgi; glucose-6-phosphate isomerase, archaeal: pgiA_1.
  D-Fructose 6-phosphate <=> D-Fructose 1,6-bisphosphate. Diphosphate + D-Fructose 6-phosphate <=> Orthophosphate + D-Fructose 1,6-bisphosphate (R00764, EC 2.7.1.90). Catalysed by ATP-dependent phosphofructokinase / diphosphate-dependent phosphofructokinase: pfp, pfkA2.
  Pyruvate <=> Phosphoenolpyruvate. ATP + Pyruvate + Orthophosphate <=> AMP + Phosphoenolpyruvate + Diphosphate (R00206, EC 2.7.9.1). Catalysed by pyruvate, orthophosphate dikinase: ppdK (RT761_01605).
  (S)-Lactate <=> Pyruvate. (S)-Lactate + NAD+ <=> Pyruvate + NADH + H+ (R00703, EC 1.1.1.27). Catalysed by L-lactate dehydrogenase: ldh (RT761_01681).
  D-Glucose 1-phosphate <=> alpha-D-Glucose 6-phosphate (R00959, EC 5.4.2.2). Catalysed by phosphomannomutase / phosphoglucomutase: algC (RT761_01290), glmM (RT761_01964).

Name of this pathway: Glycolysis / Gluconeogenesis - Atribacter laminatus
KEGG pathway alam00010
Class: Metabolism > Carbohydrate metabolism

Glycolysis is the process of converting glucose into pyruvate and generating small amounts of ATP (energy) and NADH (reducing power). It is a central pathway that produces important precursor metabolites: six-carbon compounds of glucose-6P and fructose-6P and three-carbon compounds of glycerone-P, glyceraldehyde-3P, glycerate-3P, phosphoenolpyruvate, and pyruvate. Acetyl-CoA, another important precursor metabolite, is produced by oxidative decarboxylation of pyruvate. When the enzyme genes of this pathway are examined in completely sequenced genomes, the reaction steps of three-carbon compounds from glycerone-P to pyruvate form a conserved core module, which is found in almost all organisms and which sometimes contains operon structures in bacterial genomes. Gluconeogenesis is a synthesis pathway of glucose from noncarbohydrate precursors. It is essentially a reversal of glycolysis with minor variations of alternative paths.

Modules complete in this genome:
  Glycolysis, core module involving three-carbon compounds (M00002)
  Glycolysis (Embden-Meyerhof pathway), glucose => pyruvate (M00001)
  Pyruvate oxidation, pyruvate => acetyl-CoA (M00307)
